Amino acids and related molecules in Flavobacterium gilvum EM1308
Subsystem of EMBL GEMs Flavobacterium gilvum EM1308, a genome-scale metabolic model of Flavobacterium gilvum EM1308. It holds 12 reactions and 8 genes.
The model file names no subsystems; reactions are grouped by the subsystem or pathway that their identifiers have in BiGG, VMH, KEGG or MetaCyc, so a group may be only a fragment of its pathway.

reaction | equation | compartment | EC | gene rule | PMID
DHAD3: Dihydroxy acid dehydratase  2 3 dihydroxy 3 methylpentanoate | (R)-2,3-Dihydroxy-3-methylpentanoate → H2O + R 2 Oxo 3 methylpentanoate | cytosol | - | WP_035640166.1 | -
ILEDHr: Isoleucine dehydrogenase | H2O + L-Isoleucine + Nicotinamide adenine dinucleotide ⇌ H+ + Nicotinamide adenine dinucleotide - reduced + Ammonium + R 2 Oxo 3 methylpentanoate | cytosol | 1.4.1.20, 1.4.1.9 | WP_035637693.1 | -
IG3PS_1: Imidazole glycerol 3 phosphate synthase | L-Glutamine + 5-[(5-phospho-1-deoxyribulos-1-ylamino)methylideneamino]-1-(5-phosphoribosyl)imidazole-4-carboxamide → 5-Amino-1-(5-Phospho-D-ribosyl)imidazole-4-carboxamide + D-erythro-1-(Imidazol-4-yl)glycerol 3-phosphate + L-Glutamate + 2 H+ | cytosol | 2.4.2.-, 4.1.3.-, 4.3.2. | WP_035635231.1 | -
HSTPTr: Histidinol phosphate transaminase | L-Glutamate + 3-(Imidazol-4-yl)-2-oxopropyl phosphate → 2-Oxoglutarate + H+ + L-Histidinol phosphate | cytosol | 2.6.1.9 | WP_035634676.1 | -
IZPN_1: Imidazolonepropionase | H2O + 4-Imidazolone-5-propanoate → N-Formimidoyl-L-glutamate | cytosol | 3.5.2, 3.5.2.7 | WP_035633352.1 | -
MMSDHir: Methylmalonate semialdehyde dehydrogenase  acylating | Coenzyme A + Nicotinamide adenine dinucleotide + S Methylmalonate semialdehyde → CO2 + Nicotinamide adenine dinucleotide - reduced + Propanoyl-CoA | cytosol | - | - | -
PRAMPC_1: Phosphoribosyl AMP cyclohydrolase | H+ + H2O + 1-(5-Phosphoribosyl)-AMP → 1-(5-Phosphoribosyl)-5-[(5-phosphoribosylamino)methylideneamino]imidazole-4-carboxamide | cytosol | 3.5.4.19 | WP_035635191.1 | -
RHCYS: 5 deoxyribos 5 ylhomocysteinase | H2O + S-Ribosyl-L-homocysteine → L-Homocysteine + D-Ribose | cytosol | 4.4.1.21 | - | -
SHSL3: O succinylhomoserine lyase  methanethiol | O-Succinyl-L-homoserine + Methanethiol → H+ + L-Methionine + Succinate | cytosol | 4.2.99.9 | - | -
METSR_S2: L methionine S oxide reductase  H2O2 | Hydrogen peroxide + L-Methionine → H2O + L Methionine S oxide | cytosol | - | WP_035638201.1 | -
METSR_S1: L methionine S oxide reductase  trdrd | Reduced thioredoxin + L Methionine S oxide → H2O + L-Methionine + Oxidized thioredoxin | cytosol | 1.8.4.13, 1.8.4.14 | WP_035638201.1 | -
TRPAS1: Tryptophanase  L cysteine | L-Cysteine + H2O → H+ + Hydrogen sulfide + Ammonium + Pyruvate | cytosol | 4.4.1.1, 4.4.1.28, 4.4.1.8 | WP_035636324.1 | -

Genes: WP_035640166.1, WP_035634676.1, WP_035635231.1, WP_035637693.1, WP_035633352.1, WP_035638201.1, WP_035635191.1, WP_035636324.1